Hydrogen sulfide biosynthesis in Thalictrum thalictroides

Class: Sulfur metabolism. Proteins placed by automatic annotation (unreviewed entries).

Sub-pathway: sulfite from sulfate
Step 2 of 3: adenylyl-sulfate kinase (EC 2.7.1.25). Genes: FRX31_013508 (A0A7J6WKA3), FRX31_007548 (A0A7J6X3E2)
  adenosine 5'-phosphosulfate + ATP = 3'-phosphoadenylyl sulfate + ADP + H(+) [RHEA:24152]
